A KEGG organism pathway
Organism: Capnocytophaga cynodegmi (Prokaryotes > Bacteria > Bacteroidota > Capnocytophaga)
Genes are placed on KEGG's reference pathway by orthology. The organism may not use every step.

[Reactions]
* UDP-glucose <=> UDP-glucuronate. UDP-glucose + H2O + 2 NAD+ <=> UDP-glucuronate + 2 NADH + 2 H+ (R00286, EC 1.1.1.22). Catalysed by UDPglucose 6-dehydrogenase: CGC48_07650.
* D-Glucuronate <=> D-Fructuronate (R01482, EC 5.3.1.12). Catalysed by glucuronate isomerase: CGC48_04755.
* D-Mannonate <=> 2-Dehydro-3-deoxy-D-gluconate. D-Mannonate <=> 2-Dehydro-3-deoxy-D-gluconate + H2O (R05606, EC 4.2.1.8). Catalysed by mannonate dehydratase: uxuA (CGC48_04760).
* D-Galacturonate <=> D-Tagaturonate (R01983, EC 5.3.1.12). Catalysed by glucuronate isomerase: CGC48_04755.
* L-Xylulose 1-phosphate <=> Glycerone phosphate + Glycolaldehyde (R01785, EC 4.1.2.19). Catalysed by rhamnulose-1-phosphate aldolase: CGC48_07880.
* D-Ribulose 5-phosphate <=> D-Xylulose 5-phosphate (R01529, EC 5.1.3.1). Catalysed by ribulose-phosphate 3-epimerase: CGC48_02350.
* D-Arabinose <=> D-Ribulose (R01577, EC 5.3.1.3). Catalysed by L-fucose/D-arabinose isomerase: CGC48_07890.
* D-Ribulose => D-Ribulose 1-phosphate. ATP + D-Ribulose <=> ADP + D-Ribulose 1-phosphate (R12695, EC 2.7.1.51). Catalysed by L-fuculokinase: CGC48_07885.

[Compounds on the reference map, across all species]
Pyruvate; 2-Oxoglutarate; UDP-glucose; D-Glucose 1-phosphate; Glycerone phosphate; Glycerol; UDP-glucuronate; D-Xylose; D-Glucuronate; D-Ribulose 5-phosphate; 2-Dehydro-3-deoxy-D-gluconate; D-Arabinose; D-Xylulose 5-phosphate; L-Arabinose; Glycolaldehyde; D-Ribulose; D-Xylulose; L-Xylulose; D-Galacturonate; Xylitol; 2,5-Dioxopentanoate; Pectate; Ribitol; D-Lyxose; D-Xylonate; L-Ribulose; D-Mannonate; L-Arabitol; D-Tagaturonate; 3-Dehydro-L-gulonate; Pectin; CDP-ribitol; L-Gulonate; D-Altronate; D-Fructuronate; D-Ribitol 5-phosphate; L-Ribulose 5-phosphate; L-Lyxose; D-Arabitol; D-Xylonolactone; Digalacturonate; L-Glyceraldehyde; D-Xylono-1,4-lactone; beta-D-Glucuronoside; L-Xylulose 5-phosphate; 2-Dehydro-3-deoxy-D-xylonate; 5-Dehydro-4-deoxy-D-glucuronate; (4S)-4,6-Dihydroxy-2,5-dioxohexanoate; (4R,5S)-4,5,6-Trihydroxy-2,3-dioxohexanoate; D-Glucuronate 1-phosphate; L-Xylonate; L-Lyxonate; 4-(4-Deoxy-alpha-D-gluc-4-enuronosyl)-D-galacturonate; L-Xylulose 1-phosphate; 3-Dehydro-L-gulonate 6-phosphate; L-Galactonate; 2-Dehydro-3-deoxy-L-galactonate; D-Ribulose 1-phosphate; 4-Deoxy-L-threo-hex-4-enopyranuronate

This pathway is Pentose and glucuronate interconversions - Capnocytophaga cynodegmi.
KEGG pathway ccyn00040
Class: Metabolism > Carbohydrate metabolism

[Related pathways]
* Glycolysis / Gluconeogenesis; Citrate cycle (TCA cycle); Pentose phosphate pathway; Galactose metabolism; Starch and sucrose metabolism; Amino sugar and nucleotide sugar metabolism; Glycerolipid metabolism; Riboflavin metabolism
